Polar auxin transport

Organism: Fraxinus excelsior (European ash)
Source: Plant Reactome R-FEX-8858053; GO: auxin polar transport (GO:0009926)

Inferred computationally, by protein orthology, from the curated rice pathway; names of forms and residue numbers follow that pathway's proteins.

Parent pathway: Auxin transport; Root gravitropism

Steps (the source gives no order; links and order are inferred where one step's product is used by another):

Reaction 1: Auxin efflux transport (plasma membrane)
Equation: IAA(-) [cytosol] => IAA(-) [periplasmic space]
Enzyme or catalyst: (PIN) Auxin efflux transporter [plasma membrane], auxin efflux transmembrane transporter activity
Where:
  IAA(-) = indole-3-acetate
  (PIN) Auxin efflux transporter = any of Homologues of OS11G0122800, Homologues of PIN1d, FRAEX38873_v2_000174520, FRAEX38873_v2_000204110, FRAEX38873_v2_000301490
  Homologues of OS11G0122800 = any of FRAEX38873_v2_000273780, FRAEX38873_v2_000204110, FRAEX38873_v2_000015580
  Homologues of PIN1d = any of FRAEX38873_v2_000194450, FRAEX38873_v2_000381200
Next: step 2

Reaction 2: Auxin influx transport (plasma membrane)
Equation: IAA(-) [periplasmic space] => IAA(-) [cytosol]
Enzyme or catalyst: Homologues of YSL15 [plasma membrane], iron-nicotianamine transmembrane transporter activity
Where:
  Homologues of YSL15 = any of FRAEX38873_v2_000283310, FRAEX38873_v2_000039010, FRAEX38873_v2_000189220, FRAEX38873_v2_000153480, FRAEX38873_v2_000383280
Next: step 1

Participating genes (12): FRAEX38873_v2_000015580, FRAEX38873_v2_000039010, FRAEX38873_v2_000153480, FRAEX38873_v2_000174520, FRAEX38873_v2_000189220, FRAEX38873_v2_000194450, FRAEX38873_v2_000204110, FRAEX38873_v2_000273780, FRAEX38873_v2_000283310, FRAEX38873_v2_000301490, FRAEX38873_v2_000381200, FRAEX38873_v2_000383280